One subsystem of AGORA2 Neofamilia massiliensis DSM 100639, a genome-scale metabolic model of Neofamilia massiliensis DSM 100639, version 2.01: 3 reactions and 4 genes.
Reactions are grouped by the subsystem they have in other AGORA2 strains.

- Formate + NAD+ → CO2 + NADH in the cytoplasm. Formate Dehydrogenase (EC 1.2.1.2), encoded by BN2667_RS08235.
- glyoxylate + H2O + NAD+ → 2 H+ + NADH + oxalate(2-) in the cytoplasm. Glyoxylate Oxidase, encoded by BN2667_RS08485.
- L-tartrate → H2O + Oxaloacetate in the cytoplasm. L(+)-tartrate dehydratase (EC 4.2.1.32), encoded by BN2667_RS02950 or BN2667_RS02945.

Genes: BN2667_RS08235, BN2667_RS08485, BN2667_RS02950, BN2667_RS02945

Subsystem: Glyoxylate and dicarboxylate metabolism